Organism: Thermogemmata fonticola. Proteins placed by automatic annotation (unreviewed entries).

Sub-pathway: L-leucine from 3-methyl-2-oxobutanoate
Step 1 of 4: 2-isopropylmalate synthase (EC 2.3.3.13). Genes: leuA (H0921_15005, A0A7V9ACM4)
  3-methyl-2-oxobutanoate + acetyl-CoA + H2O = (2S)-2-isopropylmalate + CoA + H(+) [RHEA:21524]
Step 4 of 4: branched-chain-amino-acid transaminase (EC 2.6.1.42). Genes: ilvE (H0921_11630, A0A7V8VF46)
  L-isoleucine + 2-oxoglutarate = (S)-3-methyl-2-oxopentanoate + L-glutamate [RHEA:24801]
  L-valine + 2-oxoglutarate = 3-methyl-2-oxobutanoate + L-glutamate [RHEA:24813]
  L-leucine + 2-oxoglutarate = 4-methyl-2-oxopentanoate + L-glutamate [RHEA:18321]

Pathway: L-leucine biosynthesis (amino-acid biosynthesis) in Thermogemmata fonticola.
